Gut microbiome atlas model msp_0197: Propanoate metabolism
Organism: Megasphaera sp. BL7 & NM10 (metagenomic species pangenome msp_0197)
12 reactions.
The model file names no subsystems; reactions are grouped by the subsystem or pathway that their identifiers have in BiGG, VMH, KEGG or MetaCyc, so a group may be only a fragment of its pathway.

reaction | equation | compartment | EC | gene rule | PMID
2-Hydroxybutyrate:NAD+ oxidoreductase | NADH + H+ + 2-Oxobutyrate -> NAD + 2-Hydroxybutyrate | cytosol | 1.1.1.27 | - | -
Glycerone-phosphate phospho-lyase | Glycerone-phosphate -> Phosphate + H+ + 2-Oxopropanal | cytosol | 4.2.3.3 | - | -
Acetoacetyl-CoA:acetate CoA-transferase | Acetate + Acetoacetyl-CoA <-> Acetyl-CoA + Acetoacetate | cytosol | 2.8.3.8 | - | -
Propane-1,2-diol:NAD+ oxidoreductase | NADH + H+ + L-Lactaldehyde -> NAD + 1,2-Propanediol | cytosol | 1.1.1.77 | - | -
Propane-1,3-diol:NAD+ 1-oxidoreductase | NADH + H+ + Propanal -> NAD + Optal | cytosol | 1.1.1.202 | - | -
Lactoyl-CoA hydro-lyase | Lactoyl-CoA <-> H2O + Acrylyl-CoA | cytosol | 4.2.1.54 | - | -
Propanoyl-CoA:(acceptor) 2,3-oxidoreductase | Propionyl-CoA + Electron-transferring flavoprotein <-> Acrylyl-CoA + Reduced electron-transferring flavoprotein | cytosol | 1.3.99.3 | - | -
Acetyl-CoA:formate C-acetyltransferase | CoA + 2-Oxobutyrate -> Formate + Propionyl-CoA | cytosol | 2.3.1.54 | - | -
acetyl-CoA:phosphate acetyltransferase | Phosphate + H+ + Propionyl-CoA <-> CoA + Propionyl phosphate | cytosol | 2.3.1.8 | - | -
ATP:acetate phosphotransferase | ADP + Propionyl phosphate -> ATP + H+ + Propionate | cytosol | 2.7.2.1, 2.7.2.15 | - | -
Acetyl-CoA:propanoate CoA-transferase | Propionate + Lactoyl-CoA <-> Propionyl-CoA + L-Lactate | cytosol | 2.8.3.1 | - | -
2-oxobutanoate:ferredoxin 2-oxidoreductase (CoA-propanoylating) | CoA + 2-Oxobutyrate + 2 Oxidizedferredoxin <-> CO2 + 2 H+ + Propionyl-CoA + 2 Reducedferredoxin | cytosol | 1.2.7.1, 1.2.7.2 | - | -